One subsystem of Gut microbiome atlas model msp_1051, a genome-scale metabolic model of unclassified Gordonibacter (metagenomic species pangenome msp_1051): 14 reactions.
The model file names no subsystems; reactions are grouped by the subsystem or pathway that their identifiers have in BiGG, VMH, KEGG or MetaCyc, so a group may be only a fragment of its pathway.

reaction | equation | compartment | EC | gene rule | PMID
NAD+ phosphohydrolase | H2O + NAD → AMP + Nicotinamide ribonucleotide | cytosol | 3.6.1.22, 3.6.1.9 | - | -
ATP:nicotinamide-nucleotide adenylyltransferase | ATP + Nicotinamide ribonucleotide ⇌ NAD + PPi | cytosol | 2.7.7.1, 2.7.7.18 | - | -
Nicotinamide-D-ribonucleotide amidohydrolase | H2O + Nicotinamide ribonucleotide → NH3 + Nicotinate ribonucleotide | cytosol | 3.5.1.42 | - | -
Nicotinate D-ribonucleotide:pyrophosphate phosphoribosyltransferase | PPi + Nicotinate ribonucleotide ⇌ H+ + PRPP + Niacin | cytosol | 2.4.2.11 | - | -
Nicotinate D-ribonucleoside:orthophosphate ribosyltransferase | Phosphate + Nicotinate D-ribonucleoside ⇌ Niacin + Ribose 1-phosphate | cytosol | 2.4.2.1 | - | -
N-Ribosylnicotinamide:orthophosphate ribosyltransferase | Phosphate + N-Ribosylnicotinamide ⇌ Nicotinamide + Ribose 1-phosphate | cytosol | 2.4.2.1 | - | -
Nicotinamide amidohydrolase | H2O + Nicotinamide → NH3 + Niacin | cytosol | 3.5.1.19 | - | -
ATP:nicotinamide-nucleotide adenylyltransferase | ATP + Nicotinate ribonucleotide ⇌ PPi + Deamido-NAD | cytosol | 2.7.7.1, 2.7.7.18 | - | -
Deamido-NAD+:L-glutamine amido-ligase (AMP-forming) | H2O + ATP + L-Glutamine + Deamido-NAD → NAD + PPi + AMP + L-Glutamate | cytosol | 6.3.5.1 | - | -
Deamino-NAD+ nucleotidohydrolase | H2O + Deamido-NAD → AMP + Nicotinate ribonucleotide | cytosol | 3.6.1.9, 3.6.1.22 | - | -
Nicotinate D-ribonucleotide phosphohydrolase | H2O + Nicotinate ribonucleotide → Phosphate + H+ + Nicotinate D-ribonucleoside | cytosol | 3.1.3.5 | - | -
Nicotinamide ribonucleotide phosphohydrolase | H2O + Nicotinamide ribonucleotide → Phosphate + H+ + N-Ribosylnicotinamide | cytosol | 3.1.3.5 | - | -
ATP:NAD+ 2'-phosphotransferase | ATP + NAD → NADP + ADP | cytosol | 2.7.1.23 | - | -
2,3-Dimethylmalate hydro-lyase | 2,3-Dimethylmalate ⇌ H2O + Dimethylmaleic acid | cytosol | 4.2.1.85 | - | -

Subsystem: Nicotinate and nicotinamide metabolism